# RNA biosynthesis > RNA polymerase II-dependent transcription > transcription elongation > PAF1C transcription initiation and elongation complex > component VIP4/LEO1

Organism: Oryza sativa Japonica Group
Source: MapMan bin assignment (MapMan store resource 541)

Genes assigned to this bin (3):
- LOC107276186 (protein LEO1 homolog)
- LOC4342220 (protein LEO1 homolog)
- LOC4352631 (protein LEO1 homolog)

Identifier: 15.3.5.1.2
Parent bin: RNA biosynthesis > RNA polymerase II-dependent transcription > transcription elongation > PAF1C transcription initiation and elongation complex
